Streptomycin biosynthesis in unclassified Ruminococcaceae (metagenomic species pangenome msp_1997)
Subsystem of Gut microbiome atlas model msp_1997, a genome-scale metabolic model of unclassified Ruminococcaceae (metagenomic species pangenome msp_1997). It holds 3 reactions.
The model file names no subsystems; reactions are grouped by the subsystem or pathway that their identifiers have in BiGG, VMH, KEGG or MetaCyc, so a group may be only a fragment of its pathway.

- ATP + D-Glucose -> ADP + D-glucose-6-phosphate in the cytosol. ATP:D-glucose 6-phosphotransferase (EC 2.7.1.1, 2.7.1.2), no gene assigned.
- NADH + H+ + 2-Inosose -> NAD + L-Inositol in the cytosol. myo-Inositol:NAD+ 2-oxidoreductase (EC 1.1.1.18), no gene assigned.
- H2O + Inositol 3-phosphate -> Phosphate + H+ + L-Inositol in the cytosol. 1D-myo-Inositol 3-phosphate phosphahydrolase (EC 3.1.3.25), no gene assigned.